A KEGG organism pathway
Organism: Streptomyces akebiae (Prokaryotes > Bacteria > Actinomycetota > Streptomyces)
Projected from a reference pathway through KEGG orthologs, so not all of it need apply to this organism.

## Reaction sequence 1
1. Choline => Betaine aldehyde. Choline + Acceptor <=> Betaine aldehyde + Reduced acceptor (R01025, EC 1.1.99.1). Catalysed by choline dehydrogenase: betA (K1J60_01535). Alternatively: Choline + Oxygen <=> Betaine aldehyde + Hydrogen peroxide (R01022, EC 1.1.3.17). Catalysed by choline oxidase: K1J60_37395.
2. Betaine aldehyde => Betaine. Betaine aldehyde + NAD+ + H2O <=> Betaine + NADH + 2 H+ (R02565, EC 1.2.1.8). Catalysed by betaine-aldehyde dehydrogenase: K1J60_01520, K1J60_12520, K1J60_12565, K1J60_25445, K1J60_37405. Alternatively: Betaine aldehyde + NADP+ + H2O <=> Betaine + NADPH + 2 H+ (R02566, EC 1.2.1.8). Catalysed by betaine-aldehyde dehydrogenase: K1J60_01520, K1J60_12520, K1J60_12565, K1J60_25445, K1J60_37405. Alternatively: Betaine aldehyde + Oxygen + H2O <=> Betaine + Hydrogen peroxide (R08211, EC 1.1.3.17). Catalysed by choline oxidase: K1J60_37395.

## Reaction sequence 2
1. L-Methionine => S-Adenosyl-L-methionine. Orthophosphate + Diphosphate + S-Adenosyl-L-methionine <=> ATP + L-Methionine + H2O (R00177, EC 2.5.1.6). Catalysed by S-adenosylmethionine synthetase: metK (K1J60_37050).
2. S-Adenosyl-L-methionine => S-Adenosyl-L-homocysteine. S-Adenosyl-L-methionine + DNA cytosine <=> S-Adenosyl-L-homocysteine + 5-Methylcytosine in DNA (R04858, EC 2.1.1.37). Catalysed by DNA (cytosine-5)-methyltransferase 1: K1J60_05910, K1J60_08600, K1J60_30505.
3. S-Adenosyl-L-homocysteine => L-Homocysteine. S-Adenosyl-L-homocysteine + H2O <=> Adenosine + L-Homocysteine (R00192, EC 3.13.2.1). Catalysed by adenosylhomocysteinase: K1J60_06425, K1J60_26350, ahcY (K1J60_26745).
4. L-Serine + L-Homocysteine => L-Cystathionine. L-Serine + L-Homocysteine <=> L-Cystathionine + H2O (R01290, EC 4.2.1.22). Catalysed by cystathionine beta-synthase: K1J60_26305.

## Reaction sequence 3 (genes listed for only part of it)
1. Tetrahydrofolate <=> 5,10-Methylenetetrahydrofolate. 5,10-Methylenetetrahydrofolate + Glycine + H2O <=> Tetrahydrofolate + L-Serine (R00945, EC 2.1.2.1). Catalysed by glycine hydroxymethyltransferase: K1J60_13385, K1J60_14095, K1J60_16550.
2. 5,10-Methylenetetrahydrofolate <=> 5,10-Methenyltetrahydrofolate. 5,10-Methylenetetrahydrofolate + NADP+ <=> 5,10-Methenyltetrahydrofolate + NADPH (R01220, EC 1.5.1.5). Catalysed by methylenetetrahydrofolate dehydrogenase (NADP+) / methenyltetrahydrofolate cyclohydrolase: K1J60_01495, K1J60_16610.
3. 5,10-Methenyltetrahydrofolate <=> 10-Formyltetrahydrofolate. 5,10-Methenyltetrahydrofolate + H2O <=> 10-Formyltetrahydrofolate + H+ (R01655, EC 3.5.4.9). Catalysed by methylenetetrahydrofolate dehydrogenase (NADP+) / methenyltetrahydrofolate cyclohydrolase: K1J60_01495, K1J60_16610.
4. 10-Formyltetrahydrofolate <=> Tetrahydrofolate. Reaction R00943. No gene is listed for this step.

## Further reactions
L-Cystathionine => L-Cysteine. L-Cystathionine + H2O <=> L-Cysteine + Ammonia + 2-Oxobutanoate (R01001, EC 4.4.1.1). Catalysed by cystathionine gamma-lyase: K1J60_22115.
Tetrahydrofolate + N,N-Dimethylglycine => 5,10-Methylenetetrahydrofolate + Sarcosine. N,N-Dimethylglycine + Tetrahydrofolate + Oxygen <=> Sarcosine + 5,10-Methylenetetrahydrofolate + Hydrogen peroxide (R01564, EC 1.5.3.10). Catalysed by dimethylglycine oxidase: K1J60_01500.
5-Methyltetrahydrofolate <=> Tetrahydrofolate. 5-Methyltetrahydrofolate + L-Homocysteine <=> Tetrahydrofolate + L-Methionine (R00946, EC 2.1.1.13). Catalysed by 5-methyltetrahydrofolate--homocysteine methyltransferase: metH (K1J60_36010).
Tetrahydrofolate <=> 5,10-Methylenetetrahydrofolate. [Protein]-S8-aminomethyldihydrolipoyllysine + Tetrahydrofolate <=> Dihydrolipoylprotein + 5,10-Methylenetetrahydrofolate + Ammonia (R04125, EC 2.1.2.10). Catalysed by glycine cleavage system T protein (aminomethyltransferase): gcvT (K1J60_13375).
5,10-Methylenetetrahydrofolate <=> Dihydrofolate. dUMP + 5,10-Methylenetetrahydrofolate <=> Dihydrofolate + dTMP (R02101, EC 2.1.1.45). Catalysed by thymidylate synthase: K1J60_06470.
5,10-Methylenetetrahydrofolate <=> Tetrahydrofolate. 5,10-Methylenetetrahydrofolate + dUMP + NADPH + H+ <=> Tetrahydrofolate + dTMP + NADP+ (R06613, EC 2.1.1.148). Catalysed by thymidylate synthase (FAD): thyX (K1J60_12125).
5,10-Methylenetetrahydrofolate => 5-Methyltetrahydrofolate. 5-Methyltetrahydrofolate + NAD+ <=> 5,10-Methylenetetrahydrofolate + NADH + H+ (R07168, EC 1.5.1.54). Catalysed by methylenetetrahydrofolate reductase (NADH): K1J60_01530, metF (K1J60_33155).
5,10-Methenyltetrahydrofolate => Folinic acid. Folinic acid <=> 5,10-Methenyltetrahydrofolate + H2O (R02300, EC 2.1.2.10). Catalysed by glycine cleavage system T protein (aminomethyltransferase): gcvT.
Folinic acid => 5,10-Methenyltetrahydrofolate. ATP + Folinic acid + H+ <=> ADP + Orthophosphate + 5,10-Methenyltetrahydrofolate (R02301, EC 6.3.3.2). Catalysed by 5-formyltetrahydrofolate cyclo-ligase: K1J60_25640.
5,10-Methenyltetrahydrofolate => Tetrahydrofolate. 5'-Phosphoribosylglycinamide + 5,10-Methenyltetrahydrofolate + H2O <=> 5'-Phosphoribosyl-N-formylglycinamide + Tetrahydrofolate (R04326, EC 2.1.2.2). Catalysed by phosphoribosylglycinamide formyltransferase 1: purN (K1J60_16640).
10-Formyltetrahydrofolate => Tetrahydrofolate. 10-Formyltetrahydrofolate + H2O <=> Formate + Tetrahydrofolate (R00944, EC 3.5.1.10). Catalysed by formyltetrahydrofolate deformylase: purU (K1J60_01525), purU (K1J60_24730).
10-Formyltetrahydrofolate <=> Tetrahydrofolate. 10-Formyltetrahydrofolate + 5'-Phosphoribosylglycinamide <=> Tetrahydrofolate + 5'-Phosphoribosyl-N-formylglycinamide (R04325, EC 2.1.2.2). Catalysed by phosphoribosylglycinamide formyltransferase 1: purN.
10-Formyltetrahydrofolate <=> Tetrahydrofolate. 10-Formyltetrahydrofolate + 1-(5'-Phosphoribosyl)-5-amino-4-imidazolecarboxamide <=> Tetrahydrofolate + 1-(5'-Phosphoribosyl)-5-formamido-4-imidazolecarboxamide (R04560, EC 2.1.2.3). Catalysed by phosphoribosylaminoimidazolecarboxamide formyltransferase / IMP cyclohydrolase: purH (K1J60_16635).
L-Homocysteine => L-Methionine. S-Methyl-L-methionine + L-Homocysteine <=> 2 L-Methionine (R11063, EC 2.1.1.10). Catalysed by homocysteine S-methyltransferase: mmuM (K1J60_10050).

## Other genes on the map
gcvP (K1J60_37555): aminomethyl-transferring glycine dehydrogenase [K00281; EC 1.4.4.2]
lpdA (K1J60_03145): dihydrolipoyl dehydrogenase [K00382; EC 1.8.1.4]
lpdA (K1J60_32755): dihydrolipoyl dehydrogenase [K00382; EC 1.8.1.4]
gcvH (K1J60_13380): glycine cleavage system protein GcvH [K02437]

This pathway is One carbon pool by folate - Streptomyces akebiae.
KEGG pathway sakb00670
Class: Metabolism > Metabolism of cofactors and vitamins

## Modules complete in this genome
Methionine degradation (M00035)
Cysteine biosynthesis, homocysteine + serine => cysteine (M00338)
Betaine biosynthesis, choline => betaine (M00555)
Glycine cleavage system (M00621)
